One subsystem of EMBL GEMs Micromonospora rosaria DSM 803, a genome-scale metabolic model of Micromonospora rosaria DSM 803: 6 reactions and 4 genes.
The model file names no subsystems; reactions are grouped by the subsystem or pathway that their identifiers have in BiGG, VMH, KEGG or MetaCyc, so a group may be only a fragment of its pathway.

reaction | equation | compartment | EC | gene rule | PMID
Lysine oxygenase | L-Lysine + O2 → CO2 + H+ + H2O + 5-Aminopentanamide | cytosol | 1.13.12.2 | - | -
APENTAMAH | H2O + 5-Aminopentanamide → 5-Aminopentanoate + Ammonia | cytosol | 3.5.1.30 | WP_083978460.1 | -
5-aminopentanoate:2-oxoglutarate aminotransferase | 2-Oxoglutarate + 5-Aminopentanoate ⇌ L-Glutamate + 5-Oxopentanoate | cytosol | 2.6.1.48 | - | -
Glutarate-semialdehyde:NAD+ oxidoreductase | H2O + NAD+ + 5-Oxopentanoate → 2 H+ + NADH + Glutarate | cytosol | 1.2.1.20 | WP_067364437.1 or WP_067374184.1 | -
Glutaryl-CoA synthetase | ATP + CoA + Glutarate → ADP + Phosphate + Glutaryl-CoA | cytosol | 6.2.1.6 | - | -
Glutaryl-CoA dehydrogenase (citosol) | FAD + H+ + Glutaryl-CoA → Crotonoyl-CoA + CO2 + FADH2 | cytosol | 1.3.99.7 | WP_067364360.1 | -

Subsystem: Lysine metabolism